Organism: Candidatus Sedimenticola endophacoides. Proteins placed by automatic annotation (unreviewed entries).

Member: GTP 3',8-cyclase (EC 4.1.99.22). Genes: moaA (B0D84_04315, A0A657PUC8)
  GTP + AH2 + S-adenosyl-L-methionine = (8S)-3',8-cyclo-7,8-dihydroguanosine 5'-triphosphate + 5'-deoxyadenosine + L-methionine + A + H(+) [RHEA:49576]

Pathway: molybdopterin biosynthesis (cofactor biosynthesis) in Candidatus Sedimenticola endophacoides.
